A KEGG organism pathway
Organism: Streptomyces halobius (Prokaryotes > Bacteria > Actinomycetota > Streptomyces)
Genes are placed on KEGG's reference pathway by orthology. The organism may not use every step.
Only part of this genome's gene assignments is listed here.

Reactions
  UDP-N-acetylmuramate => UDP-N-acetylmuramoyl-L-alanine. ATP + UDP-N-acetylmuramate + L-Alanine <=> ADP + Orthophosphate + UDP-N-acetylmuramoyl-L-alanine (R03193, EC 6.3.2.8). Catalysed by UDP-N-acetylmuramate--alanine ligase: murC (K9S39_12375).
  UDP-N-acetylmuramoyl-L-alanine => UDP-N-acetylmuramoyl-L-alanyl-D-glutamate. ATP + UDP-N-acetylmuramoyl-L-alanine + D-Glutamate <=> ADP + Orthophosphate + UDP-N-acetylmuramoyl-L-alanyl-D-glutamate (R02783, EC 6.3.2.9). Catalysed by UDP-N-acetylmuramoylalanine--D-glutamate ligase: murD (K9S39_32655).
  UDP-N-acetylmuramoyl-L-alanyl-gamma-D-glutamyl-L-lysine + D-Alanyl-D-alanine => UDPMurNAc(oyl-L-Ala-D-gamma-Glu-L-Lys-D-Ala-D-Ala). ATP + UDP-N-acetylmuramoyl-L-alanyl-gamma-D-glutamyl-L-lysine + D-Alanyl-D-alanine <=> ADP + Orthophosphate + UDPMurNAc(oyl-L-Ala-D-gamma-Glu-L-Lys-D-Ala-D-Ala) (R04573, EC 6.3.2.10). Catalysed by UDP-N-acetylmuramoyl-tripeptide--D-alanyl-D-alanine ligase: murF (K9S39_32645).
  UDPMurNAc(oyl-L-Ala-D-gamma-Glu-L-Lys-D-Ala-D-Ala) + di-trans,poly-cis-Undecaprenyl phosphate => MurAc(oyl-L-Ala-D-gamma-Glu-L-Lys-D-Ala-D-Ala)-diphospho-undecaprenol. UDPMurNAc(oyl-L-Ala-D-gamma-Glu-L-Lys-D-Ala-D-Ala) + di-trans,poly-cis-Undecaprenyl phosphate <=> UMP + MurAc(oyl-L-Ala-D-gamma-Glu-L-Lys-D-Ala-D-Ala)-diphospho-undecaprenol (R05629, EC 2.7.8.13). Catalysed by phospho-N-acetylmuramoyl-pentapeptide-transferase: mraY (K9S39_32650).
  Undecaprenyl-diphospho-N-acetylmuramoyl-(N-acetylglucosamine)-L-alanyl-gamma-D-glutamyl-L-lysyl-D-alanyl-D-alanine => Undecaprenyl-diphospho-N-acetylmuramoyl-(N-acetylglucosamine)-L-alanyl-D-isoglutaminyl-L-lysyl-D-alanyl-D-alanine. ATP + Undecaprenyl-diphospho-N-acetylmuramoyl-(N-acetylglucosamine)-L-alanyl-gamma-D-glutamyl-L-lysyl-D-alanyl-D-alanine + Ammonia <=> ADP + Orthophosphate + Undecaprenyl-diphospho-N-acetylmuramoyl-(N-acetylglucosamine)-L-alanyl-D-isoglutaminyl-L-lysyl-D-alanyl-D-alanine (R05030, EC 6.3.5.13). Catalysed by lipid II isoglutaminyl synthase (glutamine-hydrolysing): K9S39_02785.
  UDP-N-acetylmuramoyl-L-alanyl-D-glutamate => UDP-N-acetylmuramoyl-L-alanyl-gamma-D-glutamyl-meso-2,6-diaminopimelate. ATP + UDP-N-acetylmuramoyl-L-alanyl-D-glutamate + meso-2,6-Diaminoheptanedioate <=> ADP + Orthophosphate + UDP-N-acetylmuramoyl-L-alanyl-gamma-D-glutamyl-meso-2,6-diaminopimelate (R02788, EC 6.3.2.13). Catalysed by UDP-N-acetylmuramoyl-L-alanyl-D-glutamate--2,6-diaminopimelate ligase: K9S39_32640.
  UDP-N-acetylmuramoyl-L-alanyl-gamma-D-glutamyl-meso-2,6-diaminopimelate + D-Alanyl-D-alanine => UDP-N-acetylmuramoyl-L-alanyl-D-glutamyl-6-carboxy-L-lysyl-D-alanyl-D-alanine. ATP + UDP-N-acetylmuramoyl-L-alanyl-gamma-D-glutamyl-meso-2,6-diaminopimelate + D-Alanyl-D-alanine <=> ADP + Orthophosphate + UDP-N-acetylmuramoyl-L-alanyl-D-glutamyl-6-carboxy-L-lysyl-D-alanyl-D-alanine (R04617, EC 6.3.2.10). Catalysed by UDP-N-acetylmuramoyl-tripeptide--D-alanyl-D-alanine ligase: murF.
  UDP-N-acetylmuramoyl-L-alanyl-D-glutamyl-6-carboxy-L-lysyl-D-alanyl-D-alanine + di-trans,poly-cis-Undecaprenyl phosphate => Undecaprenyl-diphospho-N-acetylmuramoyl-L-alanyl-D-glutamyl-meso-2,6-diaminopimeloyl-D-alanyl-D-alanine. UDP-N-acetylmuramoyl-L-alanyl-D-glutamyl-6-carboxy-L-lysyl-D-alanyl-D-alanine + di-trans,poly-cis-Undecaprenyl phosphate <=> UMP + Undecaprenyl-diphospho-N-acetylmuramoyl-L-alanyl-D-glutamyl-meso-2,6-diaminopimeloyl-D-alanyl-D-alanine (R05630, EC 2.7.8.13). Catalysed by phospho-N-acetylmuramoyl-pentapeptide-transferase: mraY.
  trans,trans-Farnesyl diphosphate => di-trans,poly-cis-Undecaprenyl diphosphate. trans,trans-Farnesyl diphosphate + 8 Isopentenyl diphosphate <=> di-trans,poly-cis-Undecaprenyl diphosphate + 8 Diphosphate (R06447, EC 2.5.1.31). Catalysed by undecaprenyl diphosphate synthase: uppS (K9S39_00970), uppS (K9S39_05530), K9S39_29700.
  di-trans,poly-cis-Undecaprenyl diphosphate => di-trans,poly-cis-Undecaprenyl phosphate. di-trans,poly-cis-Undecaprenyl diphosphate + H2O <=> di-trans,poly-cis-Undecaprenyl phosphate + Orthophosphate (R05627, EC 3.6.1.27). Catalysed by undecaprenyl-diphosphatase: K9S39_20160.

Other genes on the map
  K9S39_22805: FtsW/RodA/SpoVE family cell cycle protein [K03588; EC 2.4.99.28]
  K9S39_15900: penicillin-binding protein 2 [K05364]
  K9S39_17115: penicillin-binding protein [K05366; EC 2.4.99.28, 3.4.16.4]
  mrdA (K9S39_29310): penicillin-binding protein 2 [K05515; EC 3.4.16.4]
  rodA (K9S39_29315): peptidoglycan glycosyltransferase [K05837; EC 2.4.99.28]
  K9S39_07670: D-alanyl-D-alanine carboxypeptidase [K07258; EC 3.4.16.4]
  K9S39_17870: D-alanyl-D-alanine carboxypeptidase [K07258; EC 3.4.16.4]
  K9S39_25715: serine hydrolase [K07258; EC 3.4.16.4]
  dacB (K9S39_20565): serine-type D-Ala-D-Ala carboxypeptidase/endopeptidase (penicillin-binding protein 4) [K07259; EC 3.4.16.4, 3.4.21.-]

Name of this pathway: Peptidoglycan biosynthesis - Streptomyces halobius
KEGG pathway shau00550
Class: Metabolism > Glycan biosynthesis and metabolism

Peptidoglycan is a macromolecule made of long aminosugar strands cross-linked by short peptides. It forms the cell wall in bacteria surrounding the cytoplasmic membrane. The glycan strands are typically comprised of repeating N-acetylglucosamine (GlcNAc) and N-acetylmuramic acid (MurNAc) disaccharides. Each MurNAc is linked to a peptide of three to five amino acid residues. Disaccharide subunits are first assembled on the cytoplasmic side of the bacterial membrane on a polyisoprenoid anchor (lipid I and II). Polymerization of disaccharide subunits by transglycosylases and cross-linking of glycan strands by transpeptidases occur on the other side of the membrane. Bacterial cell wall biosynthesis inhibitors form a major class of antibiotics.
